A KEGG organism pathway
Organism: Nonlabens marinus (Prokaryotes > Bacteria > Bacteroidota > Nonlabens)
Derived from the reference map by orthology, which does not show that the pathway is active here.
Only part of this genome's gene assignments is listed here.

[Genes]
  NMS_1474: large subunit ribosomal protein L1 [K02863]
  NMS_1475: large subunit ribosomal protein L10 [K02864]
  NMS_1473: large subunit ribosomal protein L11 [K02867]
  NMS_0226: large subunit ribosomal protein L14 [K02874]
  NMS_0217: large subunit ribosomal protein L15 [K02876]
  NMS_0229: large subunit ribosomal protein L16 [K02878]
  NMS_0210: large subunit ribosomal protein L17 [K02879]
  NMS_0220: large subunit ribosomal protein L18 [K02881]
  NMS_1777: large subunit ribosomal protein L20 [K02887]
  NMS_0686: large subunit ribosomal protein L21 [K02888]
  NMS_0231: large subunit ribosomal protein L22 [K02890]
  NMS_0234: large subunit ribosomal protein L23 [K02892]
  NMS_0225: large subunit ribosomal protein L24 [K02895]
  NMS_0442: large subunit ribosomal protein L25 [K02897]
  NMS_0685: large subunit ribosomal protein L27 [K02899]
  NMS_1698: large subunit ribosomal protein L28 [K02902]
  NMS_0228: large subunit ribosomal protein L29 [K02904]
  NMS_0236: large subunit ribosomal protein L3 [K02906]
  NMS_0218: large subunit ribosomal protein L30 [K02907]
  NMS_2596: large subunit ribosomal protein L31 [K02909]
  NMS_0791: large subunit ribosomal protein L32 [K02911]
  NMS_1699: large subunit ribosomal protein L33 [K02913]
  NMS_2571: large subunit ribosomal protein L34 [K02914]
  NMS_1778: large subunit ribosomal protein L35 [K02916]
  NMS_0235: large subunit ribosomal protein L4 [K02926]
  NMS_0224: large subunit ribosomal protein L5 [K02931]
  NMS_1476: large subunit ribosomal protein L7/L12 [K02935]
  NMS_2470: large subunit ribosomal protein L9 [K02939]
  NMS_2579: small subunit ribosomal protein S1 [K02945]
  NMS_0213: small subunit ribosomal protein S11 [K02948]
  NMS_0240: small subunit ribosomal protein S12 [K02950]
  NMS_0214: small subunit ribosomal protein S13 [K02952]
  NMS_0223: small subunit ribosomal protein S14 [K02954]
  NMS_1299: small subunit ribosomal protein S15 [K02956]
  NMS_0539: small subunit ribosomal protein S16 [K02959]
  NMS_0227: small subunit ribosomal protein S17 [K02961]
  NMS_2471: small subunit ribosomal protein S18 [K02963]
  NMS_0232: small subunit ribosomal protein S19 [K02965]
  NMS_0508: small subunit ribosomal protein S2 [K02967]
  NMS_1468: small subunit ribosomal protein S21 [K02970]
  NMS_0230: small subunit ribosomal protein S3 [K02982]
  NMS_0212: small subunit ribosomal protein S4 [K02986]
  NMS_0219: small subunit ribosomal protein S5 [K02988]
  NMS_2472: small subunit ribosomal protein S6 [K02990]
  NMS_0239: small subunit ribosomal protein S7 [K02992]
  NMS_0222: small subunit ribosomal protein S8 [K02994]
  NMS_0507: small subunit ribosomal protein S9 [K02996]

Name of this pathway: Ribosome - Nonlabens marinus
KEGG pathway nmf03010
Class: Genetic Information Processing > Translation
